A KEGG organism pathway
Organism: Pelagibacterium halotolerans (Prokaryotes > Bacteria > Alphaproteobacteria > Pelagibacterium)
Genes are placed on KEGG's reference pathway by orthology. The organism may not use every step.

Genes:
* KKY_2906: protein export cytoplasm protein SecA ATPase RNA helicase [K03070; EC 7.4.2.8]
* KKY_3336: preprotein translocase subunit SecB [K03071]
* KKY_1687: preprotein translocase subunit SecE [K03073]
* KKY_1377: preprotein translocase subunit SecG [K03075]
* KKY_1651: preprotein translocase subunit SecY [K03076]
* KKY_1104: signal peptidase I [K03100; EC 3.4.21.89]
* KKY_2789: lipoprotein signal peptidase [K03101; EC 3.4.23.36]
* KKY_471: lipoprotein signal peptidase [K03101; EC 3.4.23.36]
* KKY_3284: signal recognition particle, subunit Ffh SRP54 [K03106; EC 3.6.5.4]
* KKY_3287: fused signal recognition particle receptor [K03110]
* KKY_1476: sec-independent protein translocase protein TatA [K03116]
* KKY_1475: sec-independent protein translocase protein TatB [K03117]
* KKY_1474: sec-independent protein translocase protein TatC [K03118]
* KKY_1468: preprotein translocase subunit YajC [K03210]
* KKY_72: YidC/Oxa1 family membrane protein insertase [K03217]
* KKY_1467: SecD/SecF fusion protein [K12257]

The pathway described above: Protein export - Pelagibacterium halotolerans
KEGG pathway phl03060
Class: Genetic Information Processing > Folding, sorting and degradation

The protein export is the active transport of proteins from the cytoplasm to the exterior of the cell, or to the periplasmic compartment in Gram-negative bacteria. The sec dependent pathway is the general protein export system that transports newly synthesized proteins into or across the cell membrane. The translocation channel is formed from a conserved trimeric membrane protein complex, called the Sec61/SecY complex. The twin-arginine translocation (Tat) pathway is another protein transport system that transports folded proteins in bacteria, archaea, and chloroplasts. Many Tat systems comprise three functionally different membrane proteins, TatA, TatB, and TatC, but TatA and TatE seem to have overlapping functions, with TatA having by far the more important role.
